EMBL GEMs Nesterenkonia alba DSM 19423: Glycerolipid metabolism
Organism: Nesterenkonia alba DSM 19423
3 reactions and 5 genes.
The model file names no subsystems; reactions are grouped by the subsystem or pathway that their identifiers have in BiGG, VMH, KEGG or MetaCyc, so a group may be only a fragment of its pathway.

1. Alcohol dehydrogenase  glycerol  NADP (ALCD19y), EC 1.1.1.72
   D-Glyceraldehyde + H+ + Nicotinamide adenine dinucleotide phosphate - reduced => Glycerol + Nicotinamide adenine dinucleotide phosphate  (cytosol)
   Genes: WP_022873588.1 or WP_022873653.1

2. Dihydroxyacetone kinase (DHAK), EC 2.7.1.29
   ATP + Dihydroxyacetone => ADP + Dihydroxyacetone phosphate + H+  (cytosol)
   Genes: WP_022871671.1

3. D-Glyceraldehyde dehydrogenase (GLYALDDr), EC 1.2.1.3
   D-Glyceraldehyde + H2O + Nicotinamide adenine dinucleotide => (R)-Glycerate + 2 H+ + Nicotinamide adenine dinucleotide - reduced  (cytosol)
   Genes: WP_022872583.1 or WP_022873679.1